Organism: Canis lupus familiaris

Receptors in cell-cell communication lists:
1. ADRA2A: listed by ConnectomeDB2025; inferred from the human pair; PMID 28646018
2. AGER: listed by ConnectomeDB2025; inferred from the human pair; PMID 8751438
3. APLP1: listed by ConnectomeDB2025; inferred from the human pair; PMID 19126676
4. APLP2: listed by ConnectomeDB2025; inferred from the human pair; PMID 19126676
5. CD74: listed by ConnectomeDB2025; inferred from the human pair; PMID 19849849, 39351084
6. CNTN3: listed by ConnectomeDB2025; inferred from the human pair; PMID 31318883, 34958801
7. CNTN4: listed by ConnectomeDB2025; inferred from the human pair; PMID 31318883, 34958801
8. CNTN5: listed by ConnectomeDB2025; inferred from the human pair; PMID 34958801
9. DCC: listed by ConnectomeDB2025; inferred from the human pair; PMID 22782894
10. FPR2: listed by ConnectomeDB2025; inferred from the human pair; PMID 11160457, 11316806
11. GPC1: listed by ConnectomeDB2025; inferred from the human pair; PMID 15084524
12. LRP1: listed by ConnectomeDB2025; inferred from the human pair; PMID 12212791, 7543026
13. LRP10: listed by ConnectomeDB2025; inferred from the human pair; PMID 22734645
14. LRP2: listed by ConnectomeDB2025; inferred from the human pair; PMID 20637285
15. LRP4: listed by ConnectomeDB2025; inferred from the human pair; PMID 23986861
16. LRP6: listed by ConnectomeDB2025; inferred from the human pair; PMID 30232325
17. NOTCH1: listed by ConnectomeDB2025; inferred from the human pair; PMID 16118793
18. NOTCH2: listed by ConnectomeDB2025; inferred from the human pair; PMID 16118793
19. RPSA: listed by ConnectomeDB2025; inferred from the human pair; PMID 24990253
20. TRPC6: listed by ConnectomeDB2025; inferred from the human pair; PMID 26581893

Ligand: APP
Protein name: Amyloid-beta precursor protein (Fragment)